Pathway: Virion - Adenovirus - Colius striatus (speckled mousebird)
KEGG pathway csti03267
Organism: Colius striatus (speckled mousebird) (Eukaryotes > Animals > Birds > other Telluraves)
The steps and any description are KEGG's general ones. This genome's genes are matched to them by orthology.
Class: Genetic Information Processing > Information processing in viruses

Genes
CXADR (104560853): coxsackievirus and adenovirus receptor [K06788]
CD80 (104551749): T-lymphocyte activation antigen CD80 [K05412]
CD86 (104552414): T-lymphocyte activation antigen CD86 [K05413]
